Wybutosine-tRNA(Phe) biosynthesis in Gambusia affinis

Class: tRNA modification. Proteins placed by automatic annotation (unreviewed entries).

Member: tRNA(Phe) 7-[(3-amino-3-carboxypropyl)-4-demethylwyosine(37)-N(4)]-methyltransferase (EC 2.1.1.282). Genes: CCH79_00017328 (A0A315W5B8)
  4-demethyl-7-[(3S)-3-amino-3-carboxypropyl]wyosine(37) in tRNA(Phe) + S-adenosyl-L-methionine = 7-[(3S)-3-amino-3-carboxypropyl]wyosine(37) in tRNA(Phe) + S-adenosyl-L-homocysteine + H(+) [RHEA:36635]
Member: tRNA(Phe) [7-(3-amino-3-carboxypropyl)wyosine(37)-O]-methyltransferase (EC 2.1.1.290); tRNA(Phe) {7-[3-amino-3-(methoxycarbonyl)propyl]wyosine(37)-N}-methoxycarbonyltransferase (EC 2.3.1.231). Genes: CCH79_00017112 (A0A315UMF2)
  7-[(3S)-3-amino-3-carboxypropyl]wyosine(37) in tRNA(Phe) + S-adenosyl-L-methionine = 7-[(3S)-(3-amino-3-methoxycarbonyl)propyl]wyosine(37) in tRNA(Phe) + S-adenosyl-L-homocysteine [RHEA:36903]
  7-[(3S)-(3-amino-3-methoxycarbonyl)propyl]wyosine(37) in tRNA(Phe) + S-adenosyl-L-methionine + CO2 = wybutosine(37) in tRNA(Phe) + S-adenosyl-L-homocysteine + 2 H(+) [RHEA:37119]
Other members. Genes: CCH79_00020253 (A0A315VMB7)
